# One carbon pool by folate - Coccomyxa subellipsoidea
KEGG pathway csl00670
Organism: Coccomyxa subellipsoidea (Eukaryotes > Plants > Green algae > Trebouxiophyceae)
Projected from a reference pathway through KEGG orthologs, so not all of it need apply to this organism.
Class: Metabolism > Metabolism of cofactors and vitamins

C1-unit interconversion, prokaryotes (module M00140, complete in this genome):
1) Tetrahydrofolate <=> 5,10-Methylenetetrahydrofolate. 5,10-Methylenetetrahydrofolate + Glycine + H2O <=> Tetrahydrofolate + L-Serine (R00945, EC 2.1.2.1). Catalysed by glycine hydroxymethyltransferase: COCSUDRAFT_59654, COCSUDRAFT_65461.
2) 5,10-Methylenetetrahydrofolate <=> 5,10-Methenyltetrahydrofolate. 5,10-Methylenetetrahydrofolate + NADP+ <=> 5,10-Methenyltetrahydrofolate + NADPH (R01220, EC 1.5.1.5). Catalysed by methylenetetrahydrofolate dehydrogenase (NADP+) / methenyltetrahydrofolate cyclohydrolase: COCSUDRAFT_26703.
3) 5,10-Methenyltetrahydrofolate <=> 10-Formyltetrahydrofolate. 5,10-Methenyltetrahydrofolate + H2O <=> 10-Formyltetrahydrofolate + H+ (R01655, EC 3.5.4.9). Catalysed by methylenetetrahydrofolate dehydrogenase (NADP+) / methenyltetrahydrofolate cyclohydrolase: COCSUDRAFT_26703.
4) 10-Formyltetrahydrofolate <=> Tetrahydrofolate. Tetrahydrofolate + Formate + ATP <=> ADP + Orthophosphate + 10-Formyltetrahydrofolate (R00943, EC 6.3.4.3). Catalysed by formate--tetrahydrofolate ligase: COCSUDRAFT_52184.

Betaine biosynthesis, choline => betaine (module M00555, complete in this genome):
1) Choline => Betaine aldehyde. Choline + Oxygen + 2 Reduced ferredoxin + 2 H+ <=> Betaine aldehyde + 2 H2O + 2 Oxidized ferredoxin (R07409, EC 1.14.15.7). Catalysed by choline monooxygenase: COCSUDRAFT_18274, COCSUDRAFT_34223.
2) Betaine aldehyde => Betaine. Betaine aldehyde + NAD+ + H2O <=> Betaine + NADH + 2 H+ (R02565, EC 1.2.1.8). Catalysed by betaine-aldehyde dehydrogenase: COCSUDRAFT_37718. Alternatively: Betaine aldehyde + NADP+ + H2O <=> Betaine + NADPH + 2 H+ (R02566, EC 1.2.1.8). Catalysed by betaine-aldehyde dehydrogenase: COCSUDRAFT_37718.

Methionine degradation (module M00035, partly present):
1) L-Methionine => S-Adenosyl-L-methionine. Orthophosphate + Diphosphate + S-Adenosyl-L-methionine <=> ATP + L-Methionine + H2O (R00177, EC 2.5.1.6). Catalysed by S-adenosylmethionine synthetase: COCSUDRAFT_26819.
2) S-Adenosyl-L-methionine => S-Adenosyl-L-homocysteine. S-Adenosyl-L-methionine + DNA cytosine <=> S-Adenosyl-L-homocysteine + 5-Methylcytosine in DNA (R04858, EC 2.1.1.37). Catalysed by DNA (cytosine-5)-methyltransferase 1: COCSUDRAFT_20657.
3) S-Adenosyl-L-homocysteine => L-Homocysteine. S-Adenosyl-L-homocysteine + H2O <=> Adenosine + L-Homocysteine (R00192, EC 3.13.2.1). Catalysed by adenosylhomocysteinase: COCSUDRAFT_38482.
4) L-Serine + L-Homocysteine => L-Cystathionine. Reaction R01290. No gene is listed for this step.

Further reactions:
  Tetrahydrofolate <=> 5,10-Methylenetetrahydrofolate. [Protein]-S8-aminomethyldihydrolipoyllysine + Tetrahydrofolate <=> Dihydrolipoylprotein + 5,10-Methylenetetrahydrofolate + Ammonia (R04125, EC 2.1.2.10). Catalysed by glycine cleavage system T protein (aminomethyltransferase): COCSUDRAFT_28888.
  5,10-Methylenetetrahydrofolate <=> Dihydrofolate. dUMP + 5,10-Methylenetetrahydrofolate <=> Dihydrofolate + dTMP (R02101, EC 2.1.1.45). Catalysed by dihydrofolate reductase / thymidylate synthase: COCSUDRAFT_37014.
  Dihydrofolate <=> Tetrahydrofolate. Tetrahydrofolate + NAD+ <=> Dihydrofolate + NADH + H+ (R00936, EC 1.5.1.3). Catalysed by dihydrofolate reductase / thymidylate synthase: COCSUDRAFT_37014.
  Dihydrofolate <=> Tetrahydrofolate. Tetrahydrofolate + NADP+ <=> Dihydrofolate + NADPH + H+ (R00939, EC 1.5.1.3). Catalysed by dihydrofolate reductase / thymidylate synthase: COCSUDRAFT_37014.
  5,10-Methylenetetrahydrofolate => 5-Methyltetrahydrofolate. 5-Methyltetrahydrofolate + NAD+ <=> 5,10-Methylenetetrahydrofolate + NADH + H+ (R07168, EC 1.5.1.54). Catalysed by methylenetetrahydrofolate reductase (NADH): COCSUDRAFT_30887.
  5,10-Methenyltetrahydrofolate => Folinic acid. Folinic acid <=> 5,10-Methenyltetrahydrofolate + H2O (R02300, EC 2.1.2.10). Catalysed by glycine cleavage system T protein (aminomethyltransferase): COCSUDRAFT_28888.
  Folinic acid => 5,10-Methenyltetrahydrofolate. ATP + Folinic acid + H+ <=> ADP + Orthophosphate + 5,10-Methenyltetrahydrofolate (R02301, EC 6.3.3.2). Catalysed by 5-formyltetrahydrofolate cyclo-ligase: COCSUDRAFT_31705.
  5,10-Methenyltetrahydrofolate => Tetrahydrofolate. 5'-Phosphoribosylglycinamide + 5,10-Methenyltetrahydrofolate + H2O <=> 5'-Phosphoribosyl-N-formylglycinamide + Tetrahydrofolate (R04326, EC 2.1.2.2). Catalysed by phosphoribosylglycinamide formyltransferase: COCSUDRAFT_29024.
  10-Formyltetrahydrofolate <=> Tetrahydrofolate. 10-Formyltetrahydrofolate + 5'-Phosphoribosylglycinamide <=> Tetrahydrofolate + 5'-Phosphoribosyl-N-formylglycinamide (R04325, EC 2.1.2.2). Catalysed by phosphoribosylglycinamide formyltransferase: COCSUDRAFT_29024.
  10-Formyltetrahydrofolate <=> Tetrahydrofolate. 10-Formyltetrahydrofolate + 1-(5'-Phosphoribosyl)-5-amino-4-imidazolecarboxamide <=> Tetrahydrofolate + 1-(5'-Phosphoribosyl)-5-formamido-4-imidazolecarboxamide (R04560, EC 2.1.2.3). Catalysed by phosphoribosylaminoimidazolecarboxamide formyltransferase / IMP cyclohydrolase: COCSUDRAFT_36335.
  L-Homocysteine => L-Methionine. S-Methyl-L-methionine + L-Homocysteine <=> 2 L-Methionine (R11063, EC 2.1.1.10). Catalysed by homocysteine S-methyltransferase: COCSUDRAFT_38052.
  Folate => Tetrahydrofolate. Tetrahydrofolate + 2 NAD+ <=> Folate + 2 NADH + 2 H+ (R00937, EC 1.5.1.3). Catalysed by dihydrofolate reductase / thymidylate synthase: COCSUDRAFT_37014.
  Folate => Tetrahydrofolate. Tetrahydrofolate + 2 NADP+ <=> Folate + 2 NADPH + 2 H+ (R00940, EC 1.5.1.3). Catalysed by dihydrofolate reductase / thymidylate synthase: COCSUDRAFT_37014.
  Folate <=> Dihydrofolate. Dihydrofolate + NAD+ <=> Folate + NADH + H+ (R02235, EC 1.5.1.3). Catalysed by dihydrofolate reductase / thymidylate synthase: COCSUDRAFT_37014.
  Folate <=> Dihydrofolate. Dihydrofolate + NADP+ <=> Folate + NADPH + H+ (R02236, EC 1.5.1.3). Catalysed by dihydrofolate reductase / thymidylate synthase: COCSUDRAFT_37014.

Other genes on the map:
  COCSUDRAFT_52793: glycine dehydrogenase [K00281; EC 1.4.4.2]
  COCSUDRAFT_35270: putative lipoamide dehydrogenase [K00382; EC 1.8.1.4]
  COCSUDRAFT_67663: dihydrolipoamide dehydrogenase of glycine decarboxylase from pisum Sativum [K00382; EC 1.8.1.4]
  COCSUDRAFT_17602: glycine cleavage H-protein [K02437]

Modules complete in this genome:
  C1-unit interconversion, prokaryotes (M00140)
  Betaine biosynthesis, choline => betaine (M00555)
  Glycine cleavage system (M00621)
